L-threonine biosynthesis in Bondarzewia mesenterica

Class: Amino-acid biosynthesis. Proteins placed by automatic annotation (unreviewed entries).

Sub-pathway: L-threonine from L-aspartate
Step 2 of 5: aspartate-semialdehyde dehydrogenase (EC 1.2.1.11). Genes: EW146_g2591 (A0A4S4M1Q1)
  L-aspartate 4-semialdehyde + phosphate + NADP(+) = 4-phospho-L-aspartate + NADPH + H(+) [RHEA:24284]
Step 3 of 5: homoserine dehydrogenase (EC 1.1.1.3). Genes: EW146_g7413 (A0A4S4LMQ9)
  L-homoserine + NADP(+) = L-aspartate 4-semialdehyde + NADPH + H(+) [RHEA:15761]

Not placed at a step:
Other members. Genes: EW146_g5551 (A0A4S4LWV5)
